Pathway: beta-Alanine metabolism - Protaetiibacter sp. SSC-01
KEGG pathway proa00410
Organism: Protaetiibacter sp. SSC-01 (Prokaryotes > Bacteria > Actinomycetota > Protaetiibacter)
Projected from a reference pathway through KEGG orthologs, so not all of it need apply to this organism.
Only part of this genome's gene assignments is listed here.
Class: Metabolism > Metabolism of other amino acids

## Reactions
  beta-Alanine <=> 3-Oxopropanoate. beta-Alanine + 2-Oxoglutarate <=> 3-Oxopropanoate + L-Glutamate (R00908, EC 2.6.1.19). Catalysed by 4-aminobutyrate aminotransferase / (S)-3-amino-2-methylpropionate transaminase / 5-aminovalerate transaminase: gabT (H4J02_06005), gabT (H4J02_06020).
  5,6-Dihydrouracil <=> 3-Ureidopropionate. 5,6-Dihydrouracil + H2O <=> 3-Ureidopropionate (R02269, EC 3.5.2.2). Catalysed by dihydropyrimidinase: hydA (H4J02_03975).
  3-Aminopropanal => beta-Alanine. 3-Aminopropanal + NAD+ + H2O <=> beta-Alanine + NADH + H+ (R00904, EC 1.2.1.3). Catalysed by aldehyde dehydrogenase (NAD+): H4J02_06205.
  4-Aminobutyraldehyde => 4-Aminobutanoate. 4-Aminobutyraldehyde + NAD+ + H2O <=> 4-Aminobutanoate + NADH + H+ (R02549, EC 1.2.1.3). Catalysed by aldehyde dehydrogenase (NAD+): H4J02_06205.
